# Starch and sucrose metabolism - Streptomyces rochei
KEGG pathway srj00500
Organism: Streptomyces rochei (Prokaryotes > Bacteria > Actinomycetota > Streptomyces)
Projected from a reference pathway through KEGG orthologs, so not all of it need apply to this organism.
Class: Metabolism > Carbohydrate metabolism

Glycogen degradation, glycogen => glucose-6P (module M00855, complete in this genome)
1) Starch => D-Glucose 1-phosphate. Starch + Orthophosphate <=> Amylose + D-Glucose 1-phosphate (R02111, EC 2.4.1.1). Catalysed by glycogen phosphorylase: SRO_2397; 4-alpha-glucanotransferase: SRO_4796; pullulanase: SRO_4229.
2) D-Glucose 1-phosphate <=> D-Glucose 6-phosphate (R08639, EC 5.4.2.2). Catalysed by phosphoglucomutase: SRO_6814.

Trehalose biosynthesis, D-glucose-1P => trehalose (module M00565, partly present)
1) D-Glucose 1-phosphate => ADP-glucose. Reaction R00948. No gene is listed for this step.
2) ADP-glucose => Amylose. Reaction R02421. No gene is listed for this step.
3) Amylose <=> Starch (R02110, EC 2.4.1.18). Catalysed by 1,4-alpha-glucan branching enzyme: SRO_2402, SRO_6738.
4) Starch => Maltodextrin. Starch + n H2O <=> (n+1) Maltodextrin (R11261, EC 3.2.1.68). Catalysed by isoamylase: SRO_1723, SRO_2380, SRO_6744, SRO_7326.
5) Maltodextrin <=> 1-alpha-D-[(1->4)-alpha-D-Glucosyl](n-1)-alpha-D-glucopyranoside (R01824, EC 5.4.99.15). Catalysed by (1->4)-alpha-D-glucan 1-alpha-D-glucosylmutase: SRO_1724.
6) 1-alpha-D-[(1->4)-alpha-D-Glucosyl](n-1)-alpha-D-glucopyranoside => alpha,alpha-Trehalose. 1-alpha-D-[(1->4)-alpha-D-Glucosyl](n-1)-alpha-D-glucopyranoside + H2O <=> alpha,alpha-Trehalose + Maltodextrin (R11256, EC 3.2.1.141). Catalysed by maltooligosyltrehalose trehalohydrolase: SRO_1730.

Further reactions
* D-Glucose 1-phosphate => UDP-glucose. UTP + D-Glucose 1-phosphate <=> Diphosphate + UDP-glucose (R00289, EC 2.7.7.9). Catalysed by UTP--glucose-1-phosphate uridylyltransferase: SRO_4293, SRO_4868.
* D-Glucose => D-Glucose 6-phosphate. ATP + D-Glucose <=> ADP + D-Glucose 6-phosphate (R00299, EC 2.7.1.2). Catalysed by glucokinase: SRO_1529, SRO_4064, SRO_5334, SRO_6473.
* alpha,alpha-Trehalose => D-Glucose. alpha,alpha-Trehalose + H2O <=> 2 D-Glucose (R00010, EC 3.2.1.28). Catalysed by alpha,alpha-trehalase: SRO_0537.
* alpha,alpha-Trehalose => D-Glucose + beta-D-Glucose 1-phosphate. alpha,alpha-Trehalose + Orthophosphate <=> D-Glucose + beta-D-Glucose 1-phosphate (R02727, EC 2.4.1.64). Catalysed by alpha,alpha-trehalose phosphorylase: SRO_0637, SRO_7000.
* D-Glucose 6-phosphate <=> D-Fructose 6-phosphate (R00771, EC 5.3.1.9). Catalysed by glucose-6-phosphate isomerase: SRO_1277, SRO_5539.
* UDP-glucose + D-Glucose 6-phosphate => alpha,alpha'-Trehalose 6-phosphate. UDP-glucose + alpha-D-Glucose 6-phosphate <=> UDP + alpha,alpha'-Trehalose 6-phosphate (R02737, EC 2.4.1.15). Catalysed by trehalose 6-phosphate synthase: SRO_4068.
* alpha,alpha'-Trehalose 6-phosphate => alpha,alpha-Trehalose. alpha,alpha'-Trehalose 6-phosphate + H2O <=> alpha,alpha-Trehalose + Orthophosphate (R02778, EC 3.1.3.12). Catalysed by trehalose 6-phosphate phosphatase: SRO_4067.
* alpha,alpha-Trehalose => alpha,alpha'-Trehalose 6-phosphate. alpha,alpha-Trehalose + Protein N(pi)-phospho-L-histidine <=> alpha,alpha'-Trehalose 6-phosphate + Protein histidine (R02780, EC 2.7.1.201). Catalysed by sugar PTS system EIIA component: SRO_6100.
* alpha-Maltose 1-phosphate => Amylose. alpha-Maltose 1-phosphate + Amylose(n) <=> Orthophosphate + Amylose(n+2) (R09994, EC 2.4.99.16). Catalysed by starch synthase (maltosyl-transferring): SRO_2399, SRO_6741.
* Cellulose => Cellobiose. Cellulose + H2O <=> Cellulose + Cellobiose (R02886, EC 3.2.1.91). Catalysed by cellulose 1,4-beta-cellobiosidase: SRO_0551.
* Cellobiose => D-Glucose. Cellobiose + H2O <=> 2 D-Glucose (R00306, EC 3.2.1.21). Catalysed by beta-glucosidase: SRO_2294; beta-glucosidase: SRO_1291, SRO_4671, SRO_4925.
* 6-Phospho-beta-D-glucosyl-(1,4)-D-glucose => D-Glucose 6-phosphate + D-Glucose. 6-Phospho-beta-D-glucosyl-(1,4)-D-glucose + H2O <=> D-Glucose + D-Glucose 6-phosphate (R00839, EC 3.2.1.86). Catalysed by 6-phospho-beta-glucosidase: SRO_1266, SRO_4786.
* Cellulose => Cellodextrin. Cellulose + H2O <=> Cellulose + Cellodextrin (R11307, EC 3.2.1.4). Catalysed by endoglucanase: SRO_0300, SRO_0552.
* Cellodextrin => Cellobiose + D-Glucose. Cellodextrin + (n-2) H2O <=> (n-2) D-Glucose + Cellobiose (R02887, EC 3.2.1.21). Catalysed by beta-glucosidase: SRO_2294; beta-glucosidase: SRO_1291, SRO_4671, SRO_4925.
* Cellodextrin <=> Cellobiose (R11308, EC 3.2.1.4, 3.2.1.91). Catalysed by endoglucanase: SRO_0300, SRO_0552; cellulose 1,4-beta-cellobiosidase: SRO_0551.
* Starch <=> Dextrin + Maltose (R02112, EC 3.2.1.1). Catalysed by alpha-amylase: SRO_5241; maltose alpha-D-glucosyltransferase / alpha-amylase: SRO_2400, SRO_6740.
* Maltose => D-Glucose. Maltose + H2O <=> 2 D-Glucose (R00028, EC 3.2.1.20). Catalysed by alpha-glucosidase: SRO_0585, SRO_3561, SRO_5240, SRO_6096, SRO_7205.
* Maltose <=> alpha,alpha-Trehalose (R01557, EC 5.4.99.16). Catalysed by maltose alpha-D-glucosyltransferase / alpha-amylase: SRO_2400, SRO_6740.
* Maltose => Maltose 6'-phosphate. Protein N(pi)-phospho-L-histidine + Maltose <=> Protein histidine + Maltose 6'-phosphate (R04111, EC 2.7.1.208). Catalysed by sugar PTS system EIIA component: SRO_6100.
* Maltose => D-Glucose + Amylose. Amylose + n D-Glucose <=> n Maltose (R05196, EC 2.4.1.25). Catalysed by 4-alpha-glucanotransferase: SRO_4796.
* Maltose => alpha-Maltose 1-phosphate. ATP + Maltose <=> ADP + alpha-Maltose 1-phosphate (R09945, EC 2.7.1.175). Catalysed by maltokinase: SRO_2401, SRO_6739.
* Maltodextrin => Maltose. Maltodextrin + H2O <=> Maltose (R11262, EC 3.2.1.1). Catalysed by alpha-amylase: SRO_5241; maltose alpha-D-glucosyltransferase / alpha-amylase: SRO_2400, SRO_6740.
* Sucrose => D-Glucose + D-Fructose. Sucrose + H2O <=> D-Fructose + D-Glucose (R00801, EC 3.2.1.20). Catalysed by alpha-glucosidase: SRO_0585, SRO_3561, SRO_5240, SRO_6096, SRO_7205.
* D-Fructose => D-Fructose 6-phosphate. ATP + D-Fructose <=> ADP + D-Fructose 6-phosphate (R00760, EC 2.7.1.4). Catalysed by fructokinase: SRO_5525.
* Sucrose => Sucrose 6-phosphate. Sucrose + Protein N(pi)-phospho-L-histidine <=> Sucrose 6-phosphate + Protein histidine (R00811, EC 2.7.1.211). Catalysed by sucrose PTS system EIIBCA or EIIBC component: SRO_4077.
* beta-D-Glucoside => D-Glucose. beta-D-Glucoside + H2O <=> D-Glucose + ROH (R03527, EC 3.2.1.21). Catalysed by beta-glucosidase: SRO_2294; beta-glucosidase: SRO_1291, SRO_4671, SRO_4925.

Modules complete in this genome
* Glycogen degradation, glycogen => glucose-6P (M00855)
